# Fructose and mannose metabolism - Prevotella denticola
KEGG pathway pdn00051
Organism: Prevotella denticola (Prokaryotes > Bacteria > Bacteroidota > Prevotella)
Genes are placed on KEGG's reference pathway by orthology. The organism may not use every step.
Class: Metabolism > Carbohydrate metabolism

## GDP-Man biosynthesis, Fru-6P => GDP-Man (module M01000, complete in this genome)
1. D-Fructose 6-phosphate <=> D-Mannose 6-phosphate. D-Mannose 6-phosphate <=> D-Fructose 6-phosphate (R00772, EC 5.3.1.8). Catalysed by mannose-6-phosphate isomerase: HMPREF9137_2232.
2. D-Mannose 6-phosphate <=> D-Mannose 1-phosphate (R01818, EC 5.4.2.8). Catalysed by phosphomannomutase: glmM (HMPREF9137_1513).
3. D-Mannose 1-phosphate => GDP-mannose. GTP + D-Mannose 1-phosphate <=> Diphosphate + GDP-mannose (R00885, EC 2.7.7.13). Catalysed by mannose-1-phosphate guanylyltransferase: HMPREF9137_0385, HMPREF9137_2196.

## GDP-L-Fuc biosynthesis, GDP-Man => GDP-L-Fuc (module M01016, complete in this genome)
1. GDP-mannose => GDP-4-dehydro-6-deoxy-D-mannose. GDP-mannose <=> GDP-4-dehydro-6-deoxy-D-mannose + H2O (R00888, EC 4.2.1.47). Catalysed by GDPmannose 4,6-dehydratase: gmd (HMPREF9137_1290).
2. GDP-4-dehydro-6-deoxy-D-mannose => GDP-L-fucose. GDP-L-fucose + NADP+ <=> GDP-4-dehydro-6-deoxy-D-mannose + NADPH + H+ (R05692, EC 1.1.1.271). Catalysed by GDP-L-fucose synthase: HMPREF9137_1289.

## Further reactions
* D-Fructose => D-Fructose 6-phosphate. ATP + D-Fructose <=> ADP + D-Fructose 6-phosphate (R00760, EC 2.7.1.4). Catalysed by fructokinase: HMPREF9137_0674, HMPREF9137_0678.
* D-Fructose 6-phosphate => D-Fructose 1,6-bisphosphate. ATP + D-Fructose 6-phosphate <=> ADP + D-Fructose 1,6-bisphosphate (R00756, EC 2.7.1.11). Catalysed by 6-phosphofructokinase 1: pfkA (HMPREF9137_1011).
* D-Fructose 1,6-bisphosphate => D-Fructose 6-phosphate. D-Fructose 1,6-bisphosphate + H2O <=> D-Fructose 6-phosphate + Orthophosphate (R00762, EC 3.1.3.11). Catalysed by fructose-1,6-bisphosphatase III: HMPREF9137_1030.
* D-Fructose 6-phosphate <=> D-Fructose 1,6-bisphosphate. Diphosphate + D-Fructose 6-phosphate <=> Orthophosphate + D-Fructose 1,6-bisphosphate (R00764, EC 2.7.1.90). Catalysed by diphosphate-dependent phosphofructokinase: HMPREF9137_2359.
* D-Fructose 1,6-bisphosphate <=> D-Glyceraldehyde 3-phosphate. D-Fructose 1,6-bisphosphate <=> Glycerone phosphate + D-Glyceraldehyde 3-phosphate (R01068, EC 4.1.2.13). Catalysed by fructose-bisphosphate aldolase, class II: fba (HMPREF9137_0052).
* D-Fructose 1-phosphate <=> Glycerone phosphate + D-Glyceraldehyde (R02568, EC 4.1.2.13). Catalysed by fructose-bisphosphate aldolase, class II: fba.
* 1,4-beta-D-Mannan => D-Mannose. 1,4-beta-D-Mannan + (n-1) H2O <=> n D-Mannose (R01332, EC 3.2.1.78). Catalysed by mannan endo-1,4-beta-mannosidase: HMPREF9137_1942, HMPREF9137_1950.
* Fructan => D-Fructose. Fructan(n+1) + H2O <=> D-Fructose + Fructan(n) (R00879, EC 3.2.1.80). Catalysed by fructan beta-fructosidase: HMPREF9137_0672.
* D-Allose 6-phosphate <=> D-Allulose 6-phosphate (R09030, EC 5.3.1.6). Catalysed by ribose 5-phosphate isomerase B: HMPREF9137_1889.

## Modules complete in this genome
* GDP-L-Fuc biosynthesis, GDP-Man => GDP-L-Fuc (M01016)
* GDP-Man biosynthesis, Fru-6P => GDP-Man (M01000)
